One subsystem of Lelliottia_amnigena_S4_bc4__testmultiplegenomes_RAST_fbamodel_SEED_model (TheMEMOLab/SalmonMicrobialGenomeAtlas_SMGA), a genome-scale metabolic model of Lelliottia amnigena: 14 reactions and 7 genes.
The model file names no subsystems; reactions are grouped by the subsystem or pathway that their identifiers have in BiGG, VMH, KEGG or MetaCyc, so a group may be only a fragment of its pathway.

1. (S)-3-Hydroxyhexadecanoyl-CoA hydro-lyase, EC 4.2.1.17, 4.2.1.74
   (S)-3-Hydroxyhexadecanoyl-CoA ⇌ H2O + (2E)-Hexadecenoyl-CoA  (cytosol_0)
   Genes: Lelliottia_amnigena_S4_bc4__testmultiplegenomes.RAST.CDS.2160 or Lelliottia_amnigena_S4_bc4__testmultiplegenomes.RAST.CDS.996

2. (S)-Hydroxyhexanoyl-CoA:NAD+ oxidoreductase, EC 1.1.1.211, 1.1.1.35
   NAD + (S)-Hydroxyhexanoyl-CoA ⇌ NADH + H+ + 3-Oxohexanoyl-CoA  (cytosol_0)
   Genes: Lelliottia_amnigena_S4_bc4__testmultiplegenomes.RAST.CDS.996 or Lelliottia_amnigena_S4_bc4__testmultiplegenomes.RAST.CDS.2160

3. butanoyl CoA acetyl CoA C butanoyltransferase, EC 2.3.1.16, 2.3.1.9
   Acetyl-CoA + Butyryl-CoA ⇌ CoA + 3-Oxohexanoyl-CoA  (cytosol_0)
   Genes: (Lelliottia_amnigena_S4_bc4__testmultiplegenomes.RAST.CDS.997 or Lelliottia_amnigena_S4_bc4__testmultiplegenomes.RAST.CDS.2161 or Lelliottia_amnigena_S4_bc4__testmultiplegenomes.RAST.CDS.998) or Lelliottia_amnigena_S4_bc4__testmultiplegenomes.RAST.CDS.1462

4. (S)-Hydroxyhexanoyl-CoA hydro-lyase, EC 4.2.1.-, 4.2.1.17, 4.2.1.74
   (S)-Hydroxyhexanoyl-CoA ⇌ H2O + (2E)-Hexenoyl-CoA  (cytosol_0)
   Genes: Lelliottia_amnigena_S4_bc4__testmultiplegenomes.RAST.CDS.996 or Lelliottia_amnigena_S4_bc4__testmultiplegenomes.RAST.CDS.2160

5. Hexanoyl-CoA:acetyl-CoA C-acyltransferase, EC 2.3.1.16
   Acetyl-CoA + Hexanoyl-CoA ⇌ CoA + 3-Oxooctanoyl-CoA  (cytosol_0)
   Genes: Lelliottia_amnigena_S4_bc4__testmultiplegenomes.RAST.CDS.997 or Lelliottia_amnigena_S4_bc4__testmultiplegenomes.RAST.CDS.998 or Lelliottia_amnigena_S4_bc4__testmultiplegenomes.RAST.CDS.2161

6. (S)-Hydroxydecanoyl-CoA hydro-lyase, EC 4.2.1.17, 4.2.1.74
   (S)-Hydroxydecanoyl-CoA ⇌ H2O + (2E)-Decenoyl-CoA  (cytosol_0)
   Genes: Lelliottia_amnigena_S4_bc4__testmultiplegenomes.RAST.CDS.2160 or Lelliottia_amnigena_S4_bc4__testmultiplegenomes.RAST.CDS.996

7. (S)-3-Hydroxydodecanoyl-CoA hydro-lyase, EC 4.2.1.17, 4.2.1.74
   (S)-3-Hydroxydodecanoyl-CoA ⇌ H2O + (2E)-Dodecenoyl-CoA  (cytosol_0)
   Genes: Lelliottia_amnigena_S4_bc4__testmultiplegenomes.RAST.CDS.2160 or Lelliottia_amnigena_S4_bc4__testmultiplegenomes.RAST.CDS.996

8. Octanoyl-CoA:acetyl-CoA C-acyltransferase, EC 2.3.1.16
   Acetyl-CoA + Octanoyl-CoA ⇌ CoA + 3-Oxodecanoyl-CoA  (cytosol_0)
   Genes: (Lelliottia_amnigena_S4_bc4__testmultiplegenomes.RAST.CDS.997 or Lelliottia_amnigena_S4_bc4__testmultiplegenomes.RAST.CDS.2161 or Lelliottia_amnigena_S4_bc4__testmultiplegenomes.RAST.CDS.998) or (Lelliottia_amnigena_S4_bc4__testmultiplegenomes.RAST.CDS.997 or Lelliottia_amnigena_S4_bc4__testmultiplegenomes.RAST.CDS.998 or Lelliottia_amnigena_S4_bc4__testmultiplegenomes.RAST.CDS.2161)

9. myristoyl-CoA:acetylCoA C-myristoyltransferase, EC 2.3.1.155, 2.3.1.16
   Acetyl-CoA + Myristoyl-CoA ⇌ CoA + 3-Oxopalmitoyl-CoA  (cytosol_0)
   Genes: Lelliottia_amnigena_S4_bc4__testmultiplegenomes.RAST.CDS.997 or Lelliottia_amnigena_S4_bc4__testmultiplegenomes.RAST.CDS.2161 or Lelliottia_amnigena_S4_bc4__testmultiplegenomes.RAST.CDS.998

10. (S)-Hydroxyoctanoyl-CoA hydro-lyase, EC 4.2.1.17, 4.2.1.74
   (S)-Hydroxyoctanoyl-CoA ⇌ H2O + (2E)-Octenoyl-CoA  (cytosol_0)
   Genes: Lelliottia_amnigena_S4_bc4__testmultiplegenomes.RAST.CDS.996 or Lelliottia_amnigena_S4_bc4__testmultiplegenomes.RAST.CDS.2160

11. Decanoyl-CoA:acetyl-CoA C-acyltransferase, EC 2.3.1.16
   Acetyl-CoA + Decanoyl-CoA ⇌ CoA + 3-Oxododecanoyl-CoA  (cytosol_0)
   Genes: (Lelliottia_amnigena_S4_bc4__testmultiplegenomes.RAST.CDS.997 or Lelliottia_amnigena_S4_bc4__testmultiplegenomes.RAST.CDS.2161 or Lelliottia_amnigena_S4_bc4__testmultiplegenomes.RAST.CDS.998) or (Lelliottia_amnigena_S4_bc4__testmultiplegenomes.RAST.CDS.997 or Lelliottia_amnigena_S4_bc4__testmultiplegenomes.RAST.CDS.2161 or Lelliottia_amnigena_S4_bc4__testmultiplegenomes.RAST.CDS.998)

12. Palmitoyl-CoA hydrolase, EC 3.1.2.2, 3.1.2.22
   H2O + Palmitoyl-CoA → CoA + H+ + Palmitate  (cytosol_0)
   Genes: Lelliottia_amnigena_S4_bc4__testmultiplegenomes.RAST.CDS.3351

13. (S)-3-Hydroxytetradecanoyl-CoA hydro-lyase, EC 4.2.1.17, 4.2.1.74
   (S)-3-Hydroxytetradecanoyl-CoA ⇌ H2O + (2E)-Tetradecenoyl-CoA  (cytosol_0)
   Genes: Lelliottia_amnigena_S4_bc4__testmultiplegenomes.RAST.CDS.996 or Lelliottia_amnigena_S4_bc4__testmultiplegenomes.RAST.CDS.2160

14. Lauroyl-CoA:acetyl-CoA C-acyltransferase, EC 2.3.1.16
   Acetyl-CoA + Lauroyl-CoA ⇌ CoA + 3-Oxotetradecanoyl-CoA  (cytosol_0)
   Genes: (Lelliottia_amnigena_S4_bc4__testmultiplegenomes.RAST.CDS.998 or Lelliottia_amnigena_S4_bc4__testmultiplegenomes.RAST.CDS.2161 or Lelliottia_amnigena_S4_bc4__testmultiplegenomes.RAST.CDS.997) or (Lelliottia_amnigena_S4_bc4__testmultiplegenomes.RAST.CDS.998 or Lelliottia_amnigena_S4_bc4__testmultiplegenomes.RAST.CDS.2161 or Lelliottia_amnigena_S4_bc4__testmultiplegenomes.RAST.CDS.997)

Subsystem: Fatty acid elongation